Pathway: Bile secretion - Capra hircus (goat)
KEGG pathway chx04976
Organism: Capra hircus (goat) (Eukaryotes > Animals > Mammals > Artiodactyla)
Derived from the reference map by orthology, which does not show that the pathway is active here.
Class: Organismal Systems > Digestive system

Bile is a vital secretion, essential for digestion and absorption of fats and fat-soluble vitamins in the small intestine. Moreover, bile is an important route of elimination for excess cholesterol and many waste product, bilirubin, drugs and toxic compounds. Bile secretion depends on the function of membrane transport systems in hepatocytes and cholangiocytes and on the structural and functional integrity of the biliary tree. The hepatocytes generate the so-called primary bile in their canaliculi. Cholangiocytes modify the canalicular bile by secretory and reabsorptive processes as bile passes through the bile ducts. The main solutes in bile are bile acids, which stimulate bile secretion osmotically, as well as facilitate the intestinal absorption of dietary lipids by their detergent properties. Bile acids are also important signalling molecules. Through the activation of nuclear receptors, they regulate their own synthesis and transport rates.

[Interactions and regulation (reference wiring, genes placed by orthology)]
- Key: -> activation, -| inhibition, => induced expression, =| repressed expression, --- binding, -+- dissociation, ..> indirect effect, -/- lost interaction, ... state change.
- Cholic acid/Chenodeoxycholate/Taurocholate --- NR1H4
- NR1H4 --- 108634606 [RXRA]
- NR1H4 => NR0B2; ABCB11; ABCC2
- NR0B2 =| CYP7A1; SLCO1A2/102191590 [SLCO1B]; SLC10A1
- NR1H4 => ABCB4; the complex of SLC51A + SLC51B
- SCT -> SCTR
- SCTR -> 102188874 [GNAS]/108633189 [GNAS]
- 102188874 [GNAS]/108633189 [GNAS] -> ADCY1 group (ADCY1, ADCY2, ADCY3, ADCY4, ADCY5, ADCY6, ADCY7, ADCY8, ADCY9)
- ADCY1 group -> 3',5'-Cyclic AMP
- 3',5'-Cyclic AMP -> PRKACB/PRKACA
- PRKACB/PRKACA -> CFTR

[Genes]
- HMGCR (102169762): 3-hydroxy-3-methylglutaryl-Coenzyme A reductase [K00021; EC 1.1.1.34]
- CYP7A1 (102187785): cholesterol 7-alpha-monooxygenase [K00489; EC 1.14.14.23]
- BAAT (102174570): bile acid-CoA:amino acid N-acyltransferase [K00659; EC 2.3.1.65, 3.1.2.27, 3.1.2.2]
- 102168522: UDP-glucuronosyltransferase 2A2 isoform X1 [K00699; EC 2.4.1.17]
- 102168532: UDP-glucuronosyltransferase 2C1 isoform X1 [K00699; EC 2.4.1.17]
- 102171967: UDP-glucuronosyltransferase 2B4-like isoform X1 [K00699; EC 2.4.1.17]
- 102172432: UDP-glucuronosyltransferase 2B4 [K00699; EC 2.4.1.17]
- 102173083: UDP-glucuronosyltransferase 2B4-like [K00699; EC 2.4.1.17]
- 102173552: UDP-glucuronosyltransferase 2B4 [K00699; EC 2.4.1.17]
- 102173709: LOW QUALITY PROTEIN: UDP-glucuronosyltransferase 1-3 [K00699; EC 2.4.1.17]
- 102175204: UDP-glucuronosyltransferase 2B4 [K00699; EC 2.4.1.17]
- 102175670: UDP-glucuronosyltransferase 2C1 [K00699; EC 2.4.1.17]
- 102183140: UDP-glucuronosyltransferase 2C1 isoform X1 [K00699; EC 2.4.1.17]
- 102186850: UDP-glucuronosyltransferase 2B31 isoform X1 [K00699; EC 2.4.1.17]
- 102190288: UDP-glucuronosyltransferase 1-1 isoform X2 [K00699; EC 2.4.1.17]
- 106501841: LOW QUALITY PROTEIN: UDP-glucuronosyltransferase 2B17 [K00699; EC 2.4.1.17]
- 106503958: UDP-glucuronosyltransferase 2C1 [K00699; EC 2.4.1.17]
- 108633190: UDP-glucuronosyltransferase 2C1-like [K00699; EC 2.4.1.17]
- 108633246: UDP-glucuronosyltransferase 2B4-like [K00699; EC 2.4.1.17]
- 108635036: UDP-glucuronosyltransferase 2B17-like [K00699; EC 2.4.1.17]
- 108635048: UDP-glucuronosyltransferase 2B17-like [K00699; EC 2.4.1.17]
- 108635495: UDP-glucuronosyltransferase 2B4-like [K00699; EC 2.4.1.17]
- 108635540: UDP-glucuronosyltransferase 2B4-like [K00699; EC 2.4.1.17]
- EPHX1 (100860945): epoxide hydrolase 1 precursor [K01253; EC 3.3.2.9]
- FXYD2 (102187334): sodium/potassium-transporting ATPase subunit gamma isoform X1 [K01538]
- ATP1A3 (102179588): sodium/potassium-transporting ATPase subunit alpha-3 isoform X1 [K01539; EC 7.2.2.13]
- ATP1A1 (102183561): sodium/potassium-transporting ATPase subunit alpha-1 [K01539; EC 7.2.2.13]
- 102186069: sodium/potassium-transporting ATPase subunit alpha-4 isoform X1 [K01539; EC 7.2.2.13]
- 102186539: sodium/potassium-transporting ATPase subunit alpha-2 [K01539; EC 7.2.2.13]
- ATP1B1 (102168373): sodium/potassium-transporting ATPase subunit beta-1 [K01540]
- ATP1B4 (102183405): protein ATP1B4 isoform X1 [K01540]
- ATP1B3 (102188357): sodium/potassium-transporting ATPase subunit beta-3 [K01540]
- ATP1B2 (102191649): sodium/potassium-transporting ATPase subunit beta-2 [K01540]
- 108633809: sodium/potassium-transporting ATPase subunit beta-3 [K01540]
- SLCO1A2 (102190858): solute carrier organic anion transporter family, member 1A [K03460]
- PRKACB (102168790): cAMP-dependent protein kinase catalytic subunit beta isoform X1 [K04345; EC 2.7.11.11]
- PRKACA (102173379): cAMP-dependent protein kinase catalytic subunit alpha [K04345; EC 2.7.11.11]
- SCTR (102177571): secretin receptor isoform X1 [K04588]
- 102188874: guanine nucleotide-binding protein G(s) subunit alpha [K04632]
- 108633189: guanine nucleotide-binding protein G(s) subunit alpha [K04632]
- KCNN2 (102185838): potassium intermediate/small conductance calcium-activated channel subfamily N member 2 [K04943]
- CFTR (102179446): cystic fibrosis transmembrane conductance regulator [K05031; EC 5.6.1.6]
- 102191590: solute carrier organic anion transporter family, member 1B [K05043]
- SCT (108634224): secretin [K05263]
- 102174202: multidrug resistance protein 1 [K05658; EC 7.6.2.2]
- ABCB1 (102185649): multidrug resistance protein 1 isoform X1 [K05658; EC 7.6.2.2]
- 106502019: multidrug resistance protein 1 [K05658; EC 7.6.2.2]
- ABCB4 (102171298): phosphatidylcholine translocator ABCB4 isoform X1 [K05659; EC 7.6.2.2]
- ABCB11 (102174250): bile salt export pump isoform X1 [K05664]
- ABCC2 (102179626): canalicular multispecific organic anion transporter 1 [K05666]
- ABCC3 (102181156): canalicular multispecific organic anion transporter 2 isoform X1 [K05667]
- ABCC4 (102170612): LOW QUALITY PROTEIN: multidrug resistance-associated protein 4 [K05673]
- 102173859: LOW QUALITY PROTEIN: multidrug resistance-associated protein 4-like [K05673]
- 102177789: multidrug resistance-associated protein 4-like [K05673]
- 102179751: multidrug resistance-associated protein 4-like isoform X1 [K05673]
- 102180583: multidrug resistance-associated protein 4-like isoform X1 [K05673]
- 102180841: multidrug resistance-associated protein 4-like [K05673]
- 102181111: LOW QUALITY PROTEIN: multidrug resistance-associated protein 4-like [K05673]
- 102185549: LOW QUALITY PROTEIN: multidrug resistance-associated protein 4 [K05673]
- 102187779: LOW QUALITY PROTEIN: multidrug resistance-associated protein 4-like [K05673]
- 108637248: LOW QUALITY PROTEIN: multidrug resistance-associated protein 4-like [K05673]
- 108637249: LOW QUALITY PROTEIN: multidrug resistance-associated protein 4-like [K05673]
- 108637252: multidrug resistance-associated protein 4-like [K05673]
- 108637253: LOW QUALITY PROTEIN: multidrug resistance-associated protein 4-like [K05673]
- 108637254: LOW QUALITY PROTEIN: multidrug resistance-associated protein 4-like [K05673]
- 108637259: multidrug resistance-associated protein 4-like [K05673]
- 108637289: multidrug resistance-associated protein 4-like [K05673]
- ABCG2 (100860857): broad substrate specificity ATP-binding cassette transporter ABCG2 [K05681]
- ABCG5 (102189134): ATP-binding cassette sub-family G member 5 [K05683]
- ABCG8 (102189408): ATP-binding cassette sub-family G member 8 isoform X1 [K05684]
- SLC9A1 (102179249): sodium/hydrogen exchanger 1 [K05742]
- SLC2A1 (102174800): solute carrier family 2, facilitated glucose transporter member 1 [K07299]
- ADCY1 (102180724): adenylate cyclase type 1 isoform X1 [K08041; EC 4.6.1.1]
- ADCY2 (102171922): adenylate cyclase type 2 [K08042; EC 4.6.1.1]
- ADCY3 (102169019): adenylate cyclase type 3 [K08043; EC 4.6.1.1]
- ADCY4 (102185469): adenylate cyclase type 4 isoform X1 [K08044; EC 4.6.1.1]
- ADCY5 (102189798): adenylate cyclase type 5 [K08045; EC 4.6.1.1]
- ADCY6 (102169557): adenylate cyclase type 6 [K08046; EC 4.6.1.1]
- ADCY7 (102185858): adenylate cyclase type 7 isoform X1 [K08047; EC 4.6.1.1]
- ADCY8 (102184919): adenylate cyclase type 8 isoform X1 [K08048; EC 4.6.1.1]
- ADCY9 (102188104): adenylate cyclase type 9 [K08049; EC 4.6.1.1]
- 102183874: MFS transporter, OCT family, solute carrier family 22 (organic cation transporter), member 1 [K08198]
- SLC22A7 (102174519): MFS transporter, OCT family, solute carrier family 22 (organic anion transporter), member 7 [K08204]
- SLC22A8 (102188747): MFS transporter, OCT family, solute carrier family 22 (organic anion transporter), member 8 [K08205]
- 108634606: retinoic acid receptor RXR-alpha [K08524]
- NR1H4 (102169563): bile acid receptor isoform X1 [K08537]
- NR0B2 (102188719): nuclear receptor subfamily 0 group B member 2 [K08563]
- SLC27A5 (102172839): bile acyl-CoA synthetase isoform X1 [K08748; EC 6.2.1.7]
- AQP1 (102185242): aquaporin-1 [K09864]
- AQP4 (102186073): aquaporin-4 [K09866]
- AQP8 (102174992): aquaporin-8 [K09869]
- AQP9 (102181396): aquaporin-9 [K09877]
- 102181069: bile salt sulfotransferase [K11822; EC 2.8.2.14]
- 108633179: bile salt sulfotransferase-like [K11822; EC 2.8.2.14]
- SLC9A3 (102184475): solute carrier family 9 (sodium/hydrogen exchanger), member 3 [K12040]
- LDLR (102186579): low-density lipoprotein receptor [K12473]
- SLC4A4 (102175283): electrogenic sodium bicarbonate cotransporter 1 isoform X1 [K13575]
- 102186459: LOW QUALITY PROTEIN: anion exchange protein 2 [K13855]
- SLC4A2 (106502068): LOW QUALITY PROTEIN: anion exchange protein 2 [K13855]
- SLC4A5 (102183881): solute carrier family 4 (sodium bicarbonate cotransporter), member 5 [K13857]
- SCARB1 (102178475): scavenger receptor class B member 1 isoform X1 [K13885]
- SLC5A1 (102174685): solute carrier family 5 (sodium/glucose cotransporter), member 1 [K14158]
- 102185208: solute carrier family 5 (sodium/glucose cotransporter), member 1 [K14158]
- SLC10A1 (102177168): sodium/bile acid cotransporter [K14341]
- SLC10A2 (102182143): solute carrier family 10 (sodium/bile acid cotransporter), member 2 [K14342]
- NCEH1 (102173042): neutral cholesterol ester hydrolase 1 [K14349; EC 3.1.1.-]
- SLC51A (102172938): organic solute transporter subunit alpha [K14360]
- SLC51B (102182310): organic solute transporter subunit beta [K14361]
- 102174762: carbonic anhydrase 2 [K18245; EC 4.2.1.1]
